Methane metabolism - Paenacidovorax monticola
KEGG pathway amon00680
Organism: Paenacidovorax monticola (Prokaryotes > Bacteria > Betaproteobacteria > Paenacidovorax)
The steps and any description are KEGG's general ones. This genome's genes are matched to them by orthology.
Class: Metabolism > Energy metabolism

## Serine biosynthesis, glycerate-3P => serine (module M00020, complete in this genome)
1) 3-Phospho-D-glycerate => 3-Phosphonooxypyruvate. 3-Phospho-D-glycerate + NAD+ <=> 3-Phosphonooxypyruvate + NADH + H+ (R01513, EC 1.1.1.95). Catalysed by D-3-phosphoglycerate dehydrogenase / 2-oxoglutarate reductase: H9L24_03955, H9L24_05835, H9L24_17080.
2) 3-Phosphonooxypyruvate => O-Phospho-L-serine. O-Phospho-L-serine + 2-Oxoglutarate <=> 3-Phosphonooxypyruvate + L-Glutamate (R04173, EC 2.6.1.52). Catalysed by phosphoserine aminotransferase: serC (H9L24_06865).
3) O-Phospho-L-serine => L-Serine. O-Phospho-L-serine + H2O <=> L-Serine + Orthophosphate (R00582, EC 3.1.3.3). Catalysed by phosphoserine phosphatase: serB (H9L24_01070).

## Formaldehyde assimilation, serine pathway (module M00346, partly present)
1) Glycine => L-Serine. 5,10-Methylenetetrahydrofolate + Glycine + H2O <=> Tetrahydrofolate + L-Serine (R00945, EC 2.1.2.1). Catalysed by glycine hydroxymethyltransferase: H9L24_07580.
2) L-Serine => Hydroxypyruvate. Reaction R00588. No gene is listed for this step.
3) Hydroxypyruvate => D-Glycerate. D-Glycerate + NAD+ <=> Hydroxypyruvate + NADH + H+ (R01388, EC 1.1.1.29). Catalysed by glycerate dehydrogenase: H9L24_21970.
4) D-Glycerate => 2-Phospho-D-glycerate. D-Glycerate + ATP <=> 2-Phospho-D-glycerate + ADP (R08572, EC 2.7.1.165). Catalysed by glycerate 2-kinase: H9L24_20720.
5) 2-Phospho-D-glycerate <=> Phosphoenolpyruvate. 2-Phospho-D-glycerate <=> Phosphoenolpyruvate + H2O (R00658, EC 4.2.1.11). Catalysed by enolase 1/2/3: eno (H9L24_08800).
6) Phosphoenolpyruvate => Oxaloacetate. Orthophosphate + Oxaloacetate <=> H2O + Phosphoenolpyruvate + CO2 (R00345, EC 4.1.1.31). Catalysed by phosphoenolpyruvate carboxylase: ppc (H9L24_21420).
7) Oxaloacetate => (S)-Malate. (S)-Malate + NAD+ <=> Oxaloacetate + NADH + H+ (R00342, EC 1.1.1.37). Catalysed by malate dehydrogenase: H9L24_08560.
8) (S)-Malate => L-Malyl-CoA. Reaction R01256. No gene is listed for this step.
9) L-Malyl-CoA => Glyoxylate. Reaction R00473. No gene is listed for this step.
10) Glyoxylate => Glycine. Reaction R00588. No gene is listed for this step.

## Formaldehyde assimilation, xylulose monophosphate pathway (module M00344, partly present)
1) Formaldehyde => Glycerone. Reaction R01440. No gene is listed for this step.
2) Glycerone => Glycerone phosphate. Reaction R01011. No gene is listed for this step.
3) Glycerone phosphate <=> D-Fructose 1,6-bisphosphate. D-Fructose 1,6-bisphosphate <=> Glycerone phosphate + D-Glyceraldehyde 3-phosphate (R01068, EC 4.1.2.13). Catalysed by fructose-bisphosphate aldolase, class II: H9L24_16985.
4) D-Fructose 1,6-bisphosphate => D-Fructose 6-phosphate. D-Fructose 1,6-bisphosphate + H2O <=> D-Fructose 6-phosphate + Orthophosphate (R00762, EC 3.1.3.11). Catalysed by fructose-1,6-bisphosphatase I: H9L24_02415.

## Further reactions
Acetate <=> Acetyl-CoA. ATP + Acetate + CoA <=> AMP + Diphosphate + Acetyl-CoA (R00235, EC 6.2.1.1). Catalysed by acetyl-CoA synthetase: acs (H9L24_00560).
(2R)-3-Sulfolactate => 3-Sulfopyruvate. (2R)-3-Sulfolactate + NAD+ <=> 3-Sulfopyruvate + NADH + H+ (R07136, EC 1.1.1.37). Catalysed by malate dehydrogenase: H9L24_08560.
D-Fructose 6-phosphate => D-Fructose 1,6-bisphosphate. ATP + D-Fructose 6-phosphate <=> ADP + D-Fructose 1,6-bisphosphate (R00756, EC 2.7.1.11). Catalysed by 6-phosphofructokinase 2: H9L24_12860.
L-Serine => 5,10-Methylenetetrahydromethanopterin. L-Serine + 5,6,7,8-Tetrahydromethanopterin <=> 5,10-Methylenetetrahydromethanopterin + Glycine + H2O (R09099, EC 2.1.2.1). Catalysed by glycine hydroxymethyltransferase: H9L24_07580.
2-Phospho-D-glycerate <=> 3-Phospho-D-glycerate (R01518, EC 5.4.2.11). Catalysed by 2,3-bisphosphoglycerate-dependent phosphoglycerate mutase: gpmA (H9L24_11060); 2,3-bisphosphoglycerate-dependent phosphoglycerate mutase: H9L24_15205, H9L24_17950, H9L24_20235.
Formate => CO2. Formate + NAD+ <=> H+ + CO2 + NADH (R00519, EC 1.17.1.9). Catalysed by formate dehydrogenase iron-sulfur subunit: H9L24_10875; formate dehydrogenase subunit gamma: H9L24_10865; formate dehydrogenase beta subunit: H9L24_10915.
Pyruvate => Phosphoenolpyruvate. ATP + Pyruvate + H2O <=> AMP + Phosphoenolpyruvate + Orthophosphate (R00199, EC 2.7.9.2). Catalysed by pyruvate, water dikinase: ppsA (H9L24_08025).
S-(Hydroxymethyl)glutathione => S-Formylglutathione. S-(Hydroxymethyl)glutathione + NAD+ <=> S-Formylglutathione + NADH + H+ (R06983, EC 1.1.1.284). Catalysed by S-(hydroxymethyl)glutathione dehydrogenase / alcohol dehydrogenase: H9L24_08605.
S-Formylglutathione => Formate. S-Formylglutathione + H2O <=> Formate + Glutathione (R00527, EC 3.1.2.12). Catalysed by S-formylglutathione hydrolase: fghA (H9L24_08610).

## Modules complete in this genome
Serine biosynthesis, glycerate-3P => serine (M00020)
